Formaldehyde degradation in Symmachiella macrocystis

Class: One-carbon metabolism. Proteins placed by automatic annotation (unreviewed entries).

Sub-pathway: formate from formaldehyde (H(4)MPT route)
Step 3 of 5: methenyltetrahydromethanopterin cyclohydrolase (EC 3.5.4.27). Genes: mch (CA54_00950, A0A5C6BH62)
  5,10-methenyl-5,6,7,8-tetrahydromethanopterin + H2O = N(5)-formyl-5,6,7,8-tetrahydromethanopterin + H(+) [RHEA:19053]
Step 4 of 5: formylmethanofuran--tetrahydromethanopterin N-formyltransferase (EC 2.3.1.101). Genes: fhcD (CA54_29620, A0A5C6BTB1)
  N-formylmethanofuran + 5,6,7,8-tetrahydromethanopterin + H(+) = N(5)-formyl-5,6,7,8-tetrahydromethanopterin + methanofuran [RHEA:18061]
